Organism: Occultella aeris. Proteins placed by automatic annotation (unreviewed entries).

Sub-pathway: L-homocysteine from S-adenosyl-L-homocysteine
Step 1 of 1: adenosylhomocysteinase (EC 3.13.2.1). Genes: ahcY (HALOF300_02844, A0A7M4DL29)
  S-adenosyl-L-homocysteine + H2O = L-homocysteine + adenosine [RHEA:21708]

Pathway: L-homocysteine biosynthesis (amino-acid biosynthesis) in Occultella aeris.
